Pathway: Riboflavin metabolism - Sodalis endosymbiont of Henestaris halophilus
KEGG pathway seny00740
Organism: Sodalis endosymbiont of Henestaris halophilus (Prokaryotes > Bacteria > Enterobacteria > Sodalis)
Genes are placed on KEGG's reference pathway by orthology. The organism may not use every step.
Only part of this genome's gene assignments is listed here.
Class: Metabolism > Metabolism of cofactors and vitamins

[Riboflavin biosynthesis, plants and bacteria, GTP => riboflavin/FMN/FAD (module M00125, complete in this genome)]
Step 1: GTP => 2,5-Diamino-6-(5-phospho-D-ribosylamino)pyrimidin-4(3H)-one. GTP + 4 H2O <=> Formate + 2,5-Diamino-6-(5-phospho-D-ribosylamino)pyrimidin-4(3H)-one + 2 Orthophosphate (R00425, EC 3.5.4.25). Catalysed by GTP cyclohydrolase II: ribA (HBA_0505).
Step 2: 2,5-Diamino-6-(5-phospho-D-ribosylamino)pyrimidin-4(3H)-one => 5-Amino-6-(5'-phosphoribosylamino)uracil. 2,5-Diamino-6-(5-phospho-D-ribosylamino)pyrimidin-4(3H)-one + H2O <=> 5-Amino-6-(5'-phosphoribosylamino)uracil + Ammonia (R03459, EC 3.5.4.26). Catalysed by diaminohydroxyphosphoribosylaminopyrimidine deaminase / 5-amino-6-(5-phosphoribosylamino)uracil reductase: ribD (HBA_0244).
Step 3: 5-Amino-6-(5'-phosphoribosylamino)uracil => 5-Amino-6-(5'-phospho-D-ribitylamino)uracil. 5-Amino-6-(5'-phospho-D-ribitylamino)uracil + NADP+ <=> 5-Amino-6-(5'-phosphoribosylamino)uracil + NADPH + H+ (R03458, EC 1.1.1.193). Catalysed by diaminohydroxyphosphoribosylaminopyrimidine deaminase / 5-amino-6-(5-phosphoribosylamino)uracil reductase: ribD.
Step 4: 5-Amino-6-(5'-phospho-D-ribitylamino)uracil => 5-Amino-6-(1-D-ribitylamino)uracil. 5-Amino-6-(5'-phospho-D-ribitylamino)uracil + H2O <=> 5-Amino-6-(1-D-ribitylamino)uracil + Orthophosphate (R07280, EC 3.1.3.104). Catalysed by FMN hydrolase / 5-amino-6-(5-phospho-D-ribitylamino)uracil phosphatase: yigB (HBA_0200).
Step 5: New starting compound: D-Ribulose 5-phosphate => L-3,4-Dihydroxybutan-2-one 4-phosphate. D-Ribulose 5-phosphate <=> L-3,4-Dihydroxybutan-2-one 4-phosphate + Formate (R07281, EC 4.1.99.12). Catalysed by 3,4-dihydroxy 2-butanone 4-phosphate synthase: ribB (HBA_0330).
Step 6: 5-Amino-6-(1-D-ribitylamino)uracil + L-3,4-Dihydroxybutan-2-one 4-phosphate => 6,7-Dimethyl-8-(D-ribityl)lumazine. 5-Amino-6-(1-D-ribitylamino)uracil + L-3,4-Dihydroxybutan-2-one 4-phosphate <=> 6,7-Dimethyl-8-(D-ribityl)lumazine + 2 H2O + Orthophosphate (R04457, EC 2.5.1.78). Catalysed by 6,7-dimethyl-8-ribityllumazine synthase: ribH (HBA_0243).
Step 7: 6,7-Dimethyl-8-(D-ribityl)lumazine => Riboflavin. 2 6,7-Dimethyl-8-(D-ribityl)lumazine <=> Riboflavin + 5-Amino-6-(1-D-ribitylamino)uracil (R00066, EC 2.5.1.9). Catalysed by riboflavin synthase: ribC (HBA_0554).
Step 8: Riboflavin => FMN. ATP + Riboflavin <=> ADP + FMN (R00549, EC 2.7.1.26). Catalysed by riboflavin kinase / FMN adenylyltransferase: ribF (HBA_0301).
Step 9: FMN => FAD. ATP + FMN <=> Diphosphate + FAD (R00161, EC 2.7.7.2). Catalysed by riboflavin kinase / FMN adenylyltransferase: ribF.

[Further reactions]
FMN => Riboflavin. FMN + H2O <=> Riboflavin + Orthophosphate (R00548, EC 3.1.3.102). Catalysed by FMN hydrolase / 5-amino-6-(5-phospho-D-ribitylamino)uracil phosphatase: yigB.
Dimethylallyl phosphate + Reduced FMN => Prenylated FMNH2. Dimethylallyl phosphate + Reduced FMN <=> Prenylated FMNH2 + Orthophosphate (R11225, EC 2.5.1.129). Catalysed by flavin prenyltransferase: ubiX (HBA_0607).
Dimethylallyl diphosphate => Dimethylallyl phosphate. Dimethylallyl diphosphate + H2O <=> Dimethylallyl phosphate + Orthophosphate (R12896, EC 3.6.1.-). Catalysed by ADP-ribose diphosphatase: nudF (HBA_0326).

[Modules complete in this genome]
Riboflavin biosynthesis, plants and bacteria, GTP => riboflavin/FMN/FAD (M00125)
